Organism: Helianthus annuus
Source: MapMan bin assignment (PLAZA 5.0)

Genes assigned to this bin (1):
- HanXRQChr04g0120881

MapMan bin: Cell wall organisation > pectin > rhamnogalacturonan II > biosynthesis > 1,3-alpha-D-xylosyltransferase
Identifier: 21.3.3.1.1
Parent bin: Cell wall organisation > pectin > rhamnogalacturonan II > biosynthesis
